Organism: Trifolium pratense
Source: MapMan bin assignment (PLAZA 5.0)

Genes assigned to this bin (1):
- TPR.G28014

MapMan bin: Cell cycle organisation > DNA replication > elongation > DNA polymerase epsilon complex > non-catalytic component Dpb2
Identifier: 13.2.3.3.2
Parent bin: Cell cycle organisation > DNA replication > elongation > DNA polymerase epsilon complex
